Fatty acid elongation in Puniceispirillum marinum (SeqCode)
Subsystem of KBase model GCF_000024465.1, a genome-scale metabolic model of Puniceispirillum marinum (SeqCode). It holds 17 reactions and 5 genes.
The model file names no subsystems; reactions are grouped by the subsystem or pathway that their identifiers have in BiGG, VMH, KEGG or MetaCyc, so a group may be only a fragment of its pathway.

- NAD + (S)-3-Hydroxyhexadecanoyl-CoA <-> NADH + H+ + 3-Oxopalmitoyl-CoA in the cytosol. (S)-3-Hydroxyhexadecanoyl-CoA:NAD+ oxidoreductase (EC 1.1.1.211, 1.1.1.35), encoded by SAR116_RS06010 and SAR116_RS02870.
- Acetyl-CoA + Myristoyl-CoA <-> CoA + 3-Oxopalmitoyl-CoA in the cytosol. myristoyl-CoA:acetylCoA C-myristoyltransferase (EC 2.3.1.155, 2.3.1.16), encoded by SAR116_RS00305.
- Acetyl-CoA + Hexanoyl-CoA <-> CoA + 3-Oxooctanoyl-CoA in the cytosol. Hexanoyl-CoA:acetyl-CoA C-acyltransferase (EC 2.3.1.16), encoded by SAR116_RS00305.
- NAD + (S)-Hydroxyoctanoyl-CoA <-> NADH + H+ + 3-Oxooctanoyl-CoA in the cytosol. (S)-Hydroxyoctanoyl-CoA:NAD+ oxidoreductase (EC 1.1.1.211, 1.1.1.35), encoded by SAR116_RS06010 and SAR116_RS02870.
- (S)-Hydroxydecanoyl-CoA <-> H2O + (2E)-Decenoyl-CoA in the cytosol. (S)-Hydroxydecanoyl-CoA hydro-lyase (EC 4.2.1.17, 4.2.1.74), encoded by SAR116_RS04675 and SAR116_RS02705.
- (S)-3-Hydroxydodecanoyl-CoA <-> H2O + (2E)-Dodecenoyl-CoA in the cytosol. (S)-3-Hydroxydodecanoyl-CoA hydro-lyase (EC 4.2.1.17, 4.2.1.74), encoded by SAR116_RS04675 and SAR116_RS02705.
- NAD + (S)-3-Hydroxytetradecanoyl-CoA <-> NADH + H+ + 3-Oxotetradecanoyl-CoA in the cytosol. (S)-3-Hydroxytetradecanoyl-CoA:NAD+ oxidoreductase (EC 1.1.1.211, 1.1.1.35), encoded by SAR116_RS06010 and SAR116_RS02870.
- Acetyl-CoA + Lauroyl-CoA <-> CoA + 3-Oxotetradecanoyl-CoA in the cytosol. Lauroyl-CoA:acetyl-CoA C-acyltransferase (EC 2.3.1.16), encoded by SAR116_RS00305.
- (S)-3-Hydroxyhexadecanoyl-CoA <-> H2O + (2E)-Hexadecenoyl-CoA in the cytosol. (S)-3-Hydroxyhexadecanoyl-CoA hydro-lyase (EC 4.2.1.17, 4.2.1.74), encoded by SAR116_RS04675 and SAR116_RS02705.
- NAD + (S)-Hydroxydecanoyl-CoA <-> NADH + H+ + 3-Oxodecanoyl-CoA in the cytosol. (S)-Hydroxydecanoyl-CoA:NAD+ oxidoreductase (EC 1.1.1.211, 1.1.1.35), encoded by SAR116_RS06010 and SAR116_RS02870.
- Acetyl-CoA + Octanoyl-CoA <-> CoA + 3-Oxodecanoyl-CoA in the cytosol. Octanoyl-CoA:acetyl-CoA C-acyltransferase (EC 2.3.1.16), encoded by SAR116_RS00305.
- (S)-Hydroxyoctanoyl-CoA <-> H2O + (2E)-Octenoyl-CoA in the cytosol. (S)-Hydroxyoctanoyl-CoA hydro-lyase (EC 4.2.1.17, 4.2.1.74), encoded by SAR116_RS04675 and SAR116_RS02705.
- Acetyl-CoA + Decanoyl-CoA <-> CoA + 3-Oxododecanoyl-CoA in the cytosol. Decanoyl-CoA:acetyl-CoA C-acyltransferase (EC 2.3.1.16), encoded by SAR116_RS00305.
- NAD + (S)-3-Hydroxydodecanoyl-CoA <-> NADH + H+ + 3-Oxododecanoyl-CoA in the cytosol. (S)-3-Hydroxydodecanoyl-CoA:NAD+ oxidoreductase (EC 1.1.1.211, 1.1.1.35), encoded by SAR116_RS06010 and SAR116_RS02870.
- NAD + (S)-Hydroxyhexanoyl-CoA <-> NADH + H+ + 3-Oxohexanoyl-CoA in the cytosol. (S)-Hydroxyhexanoyl-CoA:NAD+ oxidoreductase (EC 1.1.1.211, 1.1.1.35), encoded by SAR116_RS06010 and SAR116_RS02870.
- Acetyl-CoA + Butyryl-CoA <-> CoA + 3-Oxohexanoyl-CoA in the cytosol. butanoyl-CoA:acetyl-CoA C-butanoyltransferase (EC 2.3.1.16, 2.3.1.9), encoded by SAR116_RS00305 or SAR116_RS00305.
- (S)-3-Hydroxytetradecanoyl-CoA <-> H2O + (2E)-Tetradecenoyl-CoA in the cytosol. (S)-3-Hydroxytetradecanoyl-CoA hydro-lyase (EC 4.2.1.17, 4.2.1.74), encoded by SAR116_RS04675 and SAR116_RS02705.